Gut microbiome atlas model msp_1837, a genome-scale metabolic model of unclassified Alistipes (metagenomic species pangenome msp_1837): subsystems with one or two reactions
The model file names no subsystems; reactions are grouped by the subsystem or pathway that their identifiers have in BiGG, VMH, KEGG or MetaCyc, so a group may be only a fragment of its pathway.

(aminomethyl)phosphonate degradation
1. Pyrophosphate phosphohydrolase, EC 3.6.1.1
   H2O + PPi -> 2 Phosphate + 2 H+  (cytosol)

pyruvate fermentation to acetate and lactate I
1. pyruvate:NAD+ 2-oxidoreductase (CoA-acetylating), EC 1.2.4.1, 1.8.1.4, 2.3.1.12, 1.2.1.51
   NAD + CoA + Pyruvate -> NADH + CO2 + Acetyl-CoA  (cytosol)

superoxide radicals degradation
1. Superoxide:superoxide oxidoreductase, EC 1.15.1.1
   2 O2- -> O2 + H2O2  (cytosol)

glucose and glucose-1-phosphate degradation
1. D-Glucose-1-phosphate phosphohydrolase, EC 3.1.3.10
   H2O + Glucose-1-phosphate -> Phosphate + D-Glucose + H+  (cytosol)

D-Alanine metabolism
1. L-Alanine racemase, EC 5.1.1.1
   L-Alanine <-> D-Alanine  (cytosol)
2. D-AlanineD-Alanine ligase (ADP-forming), EC 6.3.2.4
   ATP + 2 D-Alanine -> ADP + Phosphate + H+ + Ala-Ala  (cytosol)

superpathway of chorismate metabolism
1. GTP 7,8-8,9-dihydrolase, EC 3.5.4.16
   H2O + GTP -> Formate + H+ + 7,8-Dihydroneopterin 3'-triphosphate  (cytosol)

S-methyl-5-thio-alpha-D-ribose 1-phosphate degradation II
1. O-Acetyl-L-homoserine acetate-lyase (adding methanethiol), EC 2.5.1.49, 4.2.99.10
   MTTL + O-Acetyl-L-homoserine -> Acetate + L-Methionine + H+  (cytosol)

Tryptophan metabolism
1. L-Tryotophan indole-lyase (deaminating), EC 4.1.99.1
   H2O + L-Tryptophan -> NH3 + Pyruvate + indol  (cytosol)
2. 3-Indoleacetonitrile aminohydrolase, EC 3.5.5.1
   2 H2O + 3-Indoleacetonitrile <-> NH3 + Indoleacetate  (cytosol)

sorbitol biosynthesis II
1. D-Glucose:D-fructose oxidoreductase, EC 1.1.99.28
   D-Glucose + D-Fructose -> Gluconolactone + Sorbitol  (cytosol)

glycerol degradation V
1. Phosphoenolpyruvate:glycerone phosphotransferase, EC 2.7.1.121
   Phosphoenolpyruvate + Glycerone -> Pyruvate + Glycerone-phosphate  (cytosol)

choline-O-sulfate degradation
1. Choline sulfate sulfohydrolase, EC 3.1.6.6
   H2O + Choline sulfate -> Sulfate + H+ + Choline  (cytosol)

Carbon fixation in photosynthetic organisms
1. D-Fructose 6-phosphate:D-glyceraldehyde-3-phosphate glycolaldehyde, EC 2.2.1.1
   D-fructose-6-phosphate + Glyceraldehyde3-phosphate <-> D-Xylulose5-phosphate + D-Erythrose4-phosphate  (cytosol)
2. Sedoheptulose 1,7-bisphosphate D-glyceraldehyde-3-phosphate-lyase, EC 4.1.2.13
   Sedoheptulose 1,7-bisphosphate <-> Glycerone-phosphate + D-Erythrose4-phosphate  (cytosol)

Biotin metabolism
1. Biotin:CoA ligase (AMP-forming), EC 6.2.1.11, 6.3.4.9, 6.3.4.10, 6.3.4.11, 6.3.4.15
   PPi + Biotinyl-5-AMP -> ATP + H+ + BIOT  (cytosol)
2. Biotinyl-5'-AMP:apo-[carboxylase] ligase (AMP-forming), EC 6.3.4.9, 6.3.4.10, 6.3.4.11, 6.3.4.15
   Biotinyl-5-AMP + Apo-[carboxylase] -> AMP + Holo-[carboxylase]  (cytosol)

Synthesis and degradation of ketone bodies
1. (S)-3-Hydroxy-3-methylglutaryl-CoA acetoacetate-lyase, EC 4.1.3.4
   HMG-CoA <-> Acetyl-CoA + Acetoacetate  (cytosol)

superpathway of (Kdo)2-lipid A biosynthesis
1. D-Arabinose-5-phosphate ketol-isomerase, EC 5.3.1.13
   D-Arabinose5-phosphate <-> D-Ribulose5-phosphate  (cytosol)

L-idonate degradation
1. D-Gluconate:NAD+ 5-oxidoreductase, EC 1.1.1.69
   NADH + H+ + 5-Dehydrogluconate -> NAD + GLCN  (cytosol)
2. D-Gluconate:NADP+ 5-oxidoreductase, EC 1.1.1.69
   NADPH + H+ + 5-Dehydrogluconate -> NADP + GLCN  (cytosol)

sedoheptulose bisphosphate bypass
1. ATP:Sedoheptulose 7-phosphate 1-phosphotransferase, EC 2.7.1.11
   ATP + Sedoheptulose7-phosphate -> ADP + Sedoheptulose 1,7-bisphosphate  (cytosol)

L-lysine biosynthesis I
1. L-Aspartate-4-semialdehyde hydro-lyase (adding pyruvate and, EC 4.2.1.52
   Pyruvate + L-Aspartate4-semialdehyde -> 2 H2O + H+ + Dihydrodipicolinate  (cytosol)

glycocholate metabolism (bacteria)
1. 3alpha,7alpha,12alpha-Trihydroxy-5beta-cholanate:NAD+, EC 1.1.1.159
   NADH + H+ + 3alpha,12alpha-Dihydroxy-7-oxo-5beta-cholanate -> NAD + Cholate  (cytosol)

Lysine degradation
1. 5,10-Methylenetetrahydrofolate:glycine hydroxymethyltransferase, EC 2.1.2.1, 4.1.2.-
   Glycine + 4-Trimethylammoniobutanal <-> 3-Hydroxy-N6,N6,N6-trimethyl-L-lysine  (cytosol)

D-Arginine and D-ornithine metabolism
1. D-threo-2,4-diaminopentanoate:NADP+ oxidoreductase(phosphorylating), EC 1.2.1.12, 1.4.1.12
   H2O + NADP + 2,4-Diaminopentanoate <-> NADPH + NH3 + H+ + 2-Amino-4-oxopentanoate  (cytosol)

lactose degradation II
1. 3-Ketolactose galactohydrolase, EC 3.2.1.23
   H2O + 3-Ketolactose -> beta-D-Glucose + 3-Keto-beta-D-galactose  (cytosol)

Selenocompound metabolism
1. Selenocystathionine L-homocysteine-lyase (deaminating), EC 4.4.1.8
   H2O + Selenocystathionine -> NH3 + Pyruvate + Selenohomocysteine  (cytosol)
2. Hydrogen selenide:NADP+ oxidoreductase, EC 1.8.1.-
   3 NADPH + 3 H+ + Selenite -> 3 H2O + 3 NADP + Selenide  (cytosol)

Phenylpropanoid biosynthesis
1. beta-D-Glucosyl-2-coumarinate glucohydrolase, EC 3.2.1.21
   H2O + beta-D-Glucosyl-2-coumarinate -> D-Glucose + 2-Coumarinate  (cytosol)
2. S-adenosyl-L-methionine:caffeoyl-CoA 3-O-methyltransferase, EC 2.1.1.104
   S-Adenosyl-L-methionine + 5-Hydroxyferuloyl-CoA <-> S-Adenosyl-homocysteine + H+ + Sinapoyl-CoA  (cytosol)

Polycyclic aromatic hydrocarbon degradation
1. cis-4,5-dihydroxycyclohexa-1(6),2-diene-1,2-dicarboxylate:NAD+, EC 1.3.1.64
   NAD + Phthalate-4,5-cis-dihydrodiol -> NADH + H+ + 4,5-Dihydroxyphthalate  (cytosol)

Chlorocyclohexane and chlorobenzene degradation
1. Chloroacetic acid halidohydrolase, EC 3.8.1.2, 3.8.1.3
   H2O + Chloroacetic acid <-> H+ + Cl- + Glycolate  (cytosol)

poly(ribitol phosphate) wall teichoic acid biosynthesis I (B. subtilis)
1. UDP-N-acetyl-D-mannosamine:N-acetyl-beta-D-, EC 2.4.1.187
   UDP-N-acetyl-D-mannosamine + Undecaprenyl diphospho N-acetyl-glucosamine <-> UDP + N-Acetyl-beta-D-mannosaminyl-1,4-N-acetyl-D- glucosaminyldiphosphoundecaprenol  (cytosol)

Butirosin and neomycin biosynthesis
1. FMNH2:NAD+ oxidoreductase, EC 1.5.1.29
   NADH + FMN + H+ -> NAD + FMNH2  (cytosol)
2. FMNH2:NADP+ oxidoreductase, EC 1.5.1.29
   NADPH + FMN + H+ -> NADP + FMNH2  (cytosol)

Biosynthesis of ansamycins
1. sedoheptulose-7-phosphate:D-glyceraldehyde-3-phosphate, EC 2.2.1.1
   ribose-5-phosphate + Aminofructose 6-phosphate -> Sedoheptulose7-phosphate + Iminoerythrose 4-phosphate  (cytosol)

Naphthalene degradation
1. alcohol:NAD+ oxidoreductase, EC 1.1.1.1
   NADH + H+ + 1-Naphthaldehyde -> NAD + 1-Naphthalenemethanol  (cytosol)
2. alcohol:NAD+ oxidoreductase, EC 1.1.1.1
   NADH + H+ + 2-Naphthaldehyde -> NAD + (2-Naphthyl)methanol  (cytosol)

Caprolactam degradation
1. dicarboxylate acyl-coa dehydrogenase (c6:0), EC 1.3.99.-
   FADH2 + 5-Carboxy-2-pentenoyl-CoA -> FAD + Adipyl-CoA  (cytosol)

Metabolism of xenobiotics by cytochrome P450
1. 1,2-Dihydronaphthalene-1,2-diol dehydrogenase, EC 1.3.1.20
   NADP + 1,2-Dihydronaphthalene-1,2-diol -> NADPH + H+ + 1,2-Naphthalenediol  (cytosol)
2. Trichloroethanol:NAD+ oxidoreductase, EC 1.1.1.1
   NADH + H+ + Chloral hydrate -> H2O + NAD + Trichloroethanol  (cytosol)

tetrahydropteridine recycling
1. 5,6,7,8-tetrahydropteridine:NADH+ oxidoreductase, EC 1.5.1.34
   NAD + Tetrahydropteridine -> NADH + H+ + Dihydropteridine  (cytosol)
2. 5,6,7,8-tetrahydropteridine:NADPH+ oxidoreductase, EC 1.5.1.34
   NADP + Tetrahydropteridine -> NADPH + H+ + Dihydropteridine  (cytosol)

superpathway of L-arginine and L-ornithine degradation
1. rxn05118, EC 2.6.1.82
   4-Aminobutanal -> H2O + 1-Pyrroline  (cytosol)

long-chain fatty acid activation
1. fatty-acid--CoA ligase (tetradecanoate), EC 6.2.1.3
   ATP + CoA + H+ + Myristic acid -> PPi + AMP + Myristoyl-CoA  (cytosol)

N-Glycan biosynthesis
1. GDPmannose:dolichyl-phosphate O-beta-D-mannosyltransferase, EC 2.4.1.83
   GDP-mannose + Dolichyl phosphate <-> GDP + Dolichyl phosphate D-mannose  (cytosol)

Ether lipid metabolism
1. Acetyl-CoA:1-alkyl-sn-glycero-3-phosphate 2-O-acetyltransferase, EC 2.3.1.51
   Acyl-CoA + 1-Alkyl-sn-glycero-3-phosphate -> CoA + 2-Acyl-1-alkyl-sn-glycero-3-phosphate  (cytosol)

Glycosphingolipid biosynthesis - ganglio series
1. N-Acetyl-D-galactosaminyl-(N-acetylneuraminyl)-D-galactosyl-D-, EC 3.2.1.52
   H2O + GM2 -> N-Acetyl-D-chondrosamine + GM3  (cytosol)

Penicillin and cephalosporin biosynthesis
1. Penicillin hydrolase, EC 3.5.2.6
   H2O + Penam -> H+ + Penicilloic acid  (cytosol)

UREA CYCLE
1. rxn07456, EC 6.3.5.5
   2 ATP + NH3 + H2CO3 -> 2 ADP + Phosphate + H+ + Carbamoylphosphate  (cytosol)

vancomycin resistance I
1. D-Ala-D-Ala dipeptidase, EC 3.4.13.22, 3.4.17.14
   H2O + Ala-Ala <-> 2 D-Alanine  (cytosol)

Ascorbate and aldarate metabolism
1. rxn07486, EC 2.7.1.69
   L-Ascorbate + H+ + Protein N-pros-phosphohistidine -> Protein histidine + L-Ascorbate 6-phosphate  (cytosol)
2. rxn07489, EC 3.1.3.-
   H2O + L-Galactose 1-phosphate -> Phosphate + H+ + L-Galactose  (cytosol)

Biosynthesis of unsaturated fatty acids
1. rxn07573, EC 1.1.1.-
   NADPH + H+ + 3-Oxostearoyl-CoA -> NADP + 3-Hydroxystearoyl-CoA  (cytosol)

Lipoic acid metabolism
1. octanoyl-[acp]:protein N6-octanoyltransferase, EC 2.3.1.181
   Octanoyl-ACP + Apoprotein -> H+ + ACP + Protein N6-(octanoyl)lysine  (cytosol)
2. protein N6-(octanoyl)lysine:sulfur sulfurtransferase, EC 2.8.1.8
   2 S-Adenosyl-L-methionine + 2 S + Protein N6-(octanoyl)lysine -> 2 L-Methionine + 2 5'-Deoxyadenosine + Protein N6-(lipoyl)lysine  (cytosol)

Styrene degradation
1. phenylacetonitrile aminohydrolase, EC 3.5.5.1
   NH3 + PACT -> 2 H2O + H+ + Benzyl cyanide  (cytosol)

Geraniol degradation
1. rxn07876, EC 1.2.1.-
   H2O + NAD + (R)-(+)-Citronellal -> NADH + 2 H+ + Citronellate  (cytosol)
2. rxn07885, EC 1.2.1.-
   H2O + NAD + (S)-(-)-Citronellal -> NADH + 2 H+ + Citronellate  (cytosol)

superpathway of cytosolic glycolysis (plants), pyruvate dehydrogenase and TCA cycle
1. 2-Oxogluterate dehydrogenase, EC 1.2.4.2, 1.8.1.4, 2.3.1.61
   NAD + CoA + 2-Oxoglutarate -> NADH + CO2 + Succinyl-CoA  (cytosol)

superpathway of fatty acid biosynthesis II (plant)
1. enoyl-[acyl-carrier-protein] reductase (NADH) (n-C16:0), EC 1.3.1.9
   NADH + H+ + (2E)-Hexadecenoyl-[acp] -> NAD + Palmitoyl-ACP  (cytosol)
2. fatty-acyl-ACP hydrolase, EC 3.1.2.14
   H2O + Palmitoyl-ACP -> H+ + Palmitate + ACP  (cytosol)

palmitate biosynthesis I (animals and fungi)
1. enoyl-[acyl-carrier-protein] reductase (NADPH) (n-C16:0), EC 1.3.1.10
   NADPH + H+ + (2E)-Hexadecenoyl-[acp] -> NADP + Palmitoyl-ACP  (cytosol)

spermine and spermidine degradation I
1. Spermidine acetyltransferase, EC 2.3.1.57
   Acetyl-CoA + Spermidine -> CoA + H+ + N1-Acetylspermidine  (cytosol)

superpathway of phospholipid biosynthesis I (bacteria)
1. stearoyl-glycerol-3-phosphate O-acyltransferase, EC 2.3.1.15
   Glycerol-3-phosphate + strcoa -> CoA + 1-octadecanoyl-sn-glycerol 3-phosphate  (cytosol)

1,5-anhydrofructose degradation
1. 1,5-anhydro-D-mannitol:NADP+ oxidoreductase, EC 1.1.1.292
   NADPH + H+ + 1,5-Anhydro-D-fructose -> NADP + 1,5-Anhydro-D-mannitol  (cytosol)

sulfide oxidation III (persulfide dioxygenase)
1. S-sulfanylglutathione:oxygen oxidoreductase, EC 1.13.11.18
   H2O + O2 + S-Sulfanylglutathione -> GSH + Sulfite  (cytosol)

Chloroalkane and chloroalkene degradation
1. trans-3-Chloro-2-propene-1-ol:NAD+ oxidoreductase, EC 1.1.1.1
   NAD + trans-3-Chloro-2-propene-1-ol <-> NADH + H+ + 3-Chloroallyl aldehyde  (cytosol)
2. cis-3-Chloro-2-propene-1-ol:NAD+ oxidoreductase, EC 1.1.1.1
   NAD + cis-3-Chloro-2-propene-1-ol <-> NADH + H+ + cis-3-Chloroallyl aldehyde  (cytosol)

ATP biosynthesis
1. ATP synthase (four protons for one ATP) (periplasm), EC 3.6.3.14, 7.1.2.2
   ADP [cytosol] + Phosphate [cytosol] + 4 H+ [extracellularC] -> H2O [cytosol] + ATP [cytosol] + 3 H+ [cytosol]

L-leucine degradation I
1. 4-Methyl-2-oxopentanoate:NAD+ oxidoreductase, EC 1.2.1.25
   ADP + Phosphate + Isovaleryl-CoA -> ATP + CoA + Isovaleric acid  (cytosol)